Glycine cleavage in Candidatus Giovannonibacteria bacterium

Genome GCA_016432405.1 (Other_Bacteria); 1 of 5 orthologous groups present.

- Lpd, Dihydrolipoyl dehydrogenase (COG1249; EC 1.8.1.4): HYW15_02695 (QQG42396.1, 474 aa)
Not found in this genome: GcvP1 (COG0403), GcvP2 (COG1003), GcvT (COG0404), GcvH (COG0509)
